280871.6 (emmamglass/ProbioticsAndWomensHealth): fatty acid beta-oxidation II (peroxisome)
Organism: Mycolicibacterium llatzerense
3 reactions and 51 genes.
The model file names no subsystems; reactions are grouped by the subsystem or pathway that their identifiers have in BiGG, VMH, KEGG or MetaCyc, so a group may be only a fragment of its pathway.
The model names genes by KEGG entries, such as ptb:DER53_04220. These are probably homologs, not this organism's own genes.

reaction | equation | compartment | EC | gene rule | PMID
Acyl-Coa Oxidase | Hexanoyl-CoA + O2 → H2O2 + (2E)-Hexenoyl-CoA | cytosol | 1.3.3.6 | ptb:DER53_04220 or reh:H16_B0752 or mit:OCO_13750 or rpt:Rpal_1908 or fnu:FN1424 or tsm:ASU32_10010 or reh:H16_B0722 or mdx:BTO20_29120 or azl:AZL_a02250 or rpa:RPA1709 or rca:Rcas_1889 or cdo:CDOO_09020 or mgro:FZ046_21345 or hli:HLI_14295 or mmi:MMAR_3982 or mjd:JDM601_0870 or rpe:RPE_3823 or mphl:MPHLCCUG_03776 or thep:DYI95_006245 or pseq:AD006_28220 or sje:AAV35_002160 or mxe:MYXE_10820 or sand:H3309_14440 or myn:MyAD_15775 or psey:GU243_03785 or gps:C427_1949 or mit:OCO_13430 or psee:FRP1_20730 or cuh:BJN34_31060 or eke:EK0264_09235 or myv:G155_11885 or rpa:RPA1710 or rav:AAT18_23575 or bmb:BruAb1_1314 or myv:G155_00435 or mye:AB431_19715 or psea:WY02_02805 or mdx:BTO20_24890 or mav:MAV_1813 or mcb:Mycch_3639 or fal:FRAAL2621 or mter:4434518_03880 or bic:LMTR13_05485 or mter:4434518_03891 or mauu:NCTC10437_00281 or paut:Pdca_33090 or myn:MyAD_09405 or tmz:Tmz1t_0408 or mmc:Mmcs_4305 or fre:Franean1_4497 or rha:RHA1_ro10306 | -
Acyl-Coa Oxidase | Myristoyl-CoA + O2 → H2O2 + (2E)-Tetradecenoyl-CoA | cytosol | 1.3.3.6 | mit:OCO_13750 or rpt:Rpal_1908 or tsm:ASU32_10010 or reh:H16_B0722 or mdx:BTO20_29120 or rpa:RPA1709 or rca:Rcas_1889 or cdo:CDOO_09020 or mgro:FZ046_21345 or mmi:MMAR_3982 or mjd:JDM601_0870 or rpe:RPE_3823 or mphl:MPHLCCUG_03776 or pseq:AD006_28220 or mxe:MYXE_10820 or sand:H3309_14440 or myn:MyAD_15775 or psey:GU243_03785 or mit:OCO_13430 or psee:FRP1_20730 or cuh:BJN34_31060 or eke:EK0264_09235 or myv:G155_11885 or rpa:RPA1710 or rav:AAT18_23575 or myv:G155_00435 or mye:AB431_19715 or psea:WY02_02805 or mdx:BTO20_24890 or mav:MAV_1813 or mcb:Mycch_3639 or fal:FRAAL2621 or mter:4434518_03880 or bic:LMTR13_05485 or mter:4434518_03891 or mauu:NCTC10437_00281 or paut:Pdca_33090 or myn:MyAD_09405 or tmz:Tmz1t_0408 or mmc:Mmcs_4305 or fre:Franean1_4497 or rha:RHA1_ro10306 | -
Acyl-Coa Oxidase | O2 + Palmitoyl-CoA → H2O2 + (2E)-Hexadecenoyl-CoA | cytosol | 1.3.3.6 | mit:OCO_13750 or rpt:Rpal_1908 or tsm:ASU32_10010 or reh:H16_B0722 or mdx:BTO20_29120 or rpa:RPA1709 or rca:Rcas_1889 or cdo:CDOO_09020 or mgro:FZ046_21345 or mmi:MMAR_3982 or mjd:JDM601_0870 or rpe:RPE_3823 or mphl:MPHLCCUG_03776 or pseq:AD006_28220 or mxe:MYXE_10820 or sand:H3309_14440 or myn:MyAD_15775 or psey:GU243_03785 or mit:OCO_13430 or psee:FRP1_20730 or cuh:BJN34_31060 or eke:EK0264_09235 or myv:G155_11885 or rpa:RPA1710 or rav:AAT18_23575 or myv:G155_00435 or mye:AB431_19715 or psea:WY02_02805 or mdx:BTO20_24890 or mav:MAV_1813 or mcb:Mycch_3639 or fal:FRAAL2621 or mter:4434518_03880 or bic:LMTR13_05485 or mter:4434518_03891 or mauu:NCTC10437_00281 or paut:Pdca_33090 or myn:MyAD_09405 or tmz:Tmz1t_0408 or mmc:Mmcs_4305 or fre:Franean1_4497 or rha:RHA1_ro10306 | -

Genes: ptb:DER53_04220, reh:H16_B0752, mit:OCO_13750, rpt:Rpal_1908, fnu:FN1424, tsm:ASU32_10010, reh:H16_B0722, mdx:BTO20_29120, azl:AZL_a02250, rpa:RPA1709, rca:Rcas_1889, cdo:CDOO_09020, mgro:FZ046_21345, hli:HLI_14295, mmi:MMAR_3982, mjd:JDM601_0870, rpe:RPE_3823, mphl:MPHLCCUG_03776, thep:DYI95_006245, pseq:AD006_28220, sje:AAV35_002160, mxe:MYXE_10820, sand:H3309_14440, myn:MyAD_15775, psey:GU243_03785, gps:C427_1949, mit:OCO_13430, psee:FRP1_20730, cuh:BJN34_31060, eke:EK0264_09235, myv:G155_11885, rpa:RPA1710, rav:AAT18_23575, bmb:BruAb1_1314, myv:G155_00435, mye:AB431_19715, psea:WY02_02805, mdx:BTO20_24890, mav:MAV_1813, mcb:Mycch_3639, fal:FRAAL2621, mter:4434518_03880, bic:LMTR13_05485, mter:4434518_03891, mauu:NCTC10437_00281, paut:Pdca_33090, myn:MyAD_09405, tmz:Tmz1t_0408, mmc:Mmcs_4305, fre:Franean1_4497, rha:RHA1_ro10306